MapMan bin: Protein biosynthesis > organelle machinery > plastidial ribosome biogenesis > plastidial ribosome-associated proteins > ribosome biogenesis factor (PAC)
Species: Physcomitrium patens
Database: MapMan bin assignment (MapMan store resource 542)
Identifier: 17.6.2.4.2
Parent bin: Protein biosynthesis > organelle machinery > plastidial ribosome biogenesis > plastidial ribosome-associated proteins

Genes assigned to this bin (1):
- pp3c5_15510v3.1
